A KEGG organism pathway
Organism: Weissella jogaejeotgali (Prokaryotes > Bacteria > Bacilli > Weissella)
Derived from the reference map by orthology, which does not show that the pathway is active here.
Only part of this genome's gene assignments is listed here.

[Interactions and regulation (reference wiring, genes placed by orthology)]
* D-Glucose is linked to FOL01_1156 [crr] (relation type not given).
* FOL01_1156 [crr] is linked to D-Glucose 6-phosphate (relation type not given).
* D-Mannose is linked to FOL01_0546 [manX] (relation type not given).
* FOL01_0546 [manX] is linked to D-Mannose 6-phosphate (relation type not given).
* Maltose/D-Glucose is linked to FOL01_1156 [crr] (relation type not given).
* FOL01_1156 [crr] is linked to Maltose 6'-phosphate/D-Glucose 6-phosphate (relation type not given).
* Sucrose is linked to FOL01_0240 [scrA]/FOL01_1160 [scrA] (relation type not given).
* FOL01_0240 [scrA]/FOL01_1160 [scrA] is linked to Sucrose 6-phosphate (relation type not given).
* Arbutin/Salicin/Cellobiose is linked to FOL01_1156 [crr] (relation type not given).
* FOL01_1156 [crr] is linked to Arbutin 6-phosphate/Salicin 6-phosphate/6-Phospho-beta-D-glucosyl-(1,4)-D-glucose (relation type not given).
* alpha,alpha-Trehalose is linked to FOL01_1156 [crr] (relation type not given).
* FOL01_1156 [crr] is linked to alpha,alpha'-Trehalose 6-phosphate (relation type not given).
* N-Acetylmuramate is linked to FOL01_1156 [crr] (relation type not given).
* FOL01_1156 [crr] is linked to N-Acetylmuramic acid 6-phosphate (relation type not given).
* Galactitol is linked to the complex of FOL01_1620 [gatB] + FOL01_1622 [gatA] (relation type not given).
* The complex of FOL01_1620 [gatB] + FOL01_1622 [gatA] is linked to Galactitol 1-phosphate (relation type not given).

[Genes]
* FOL01_1622: PTS system, galactitol-specific IIA component [K02773; EC 2.7.1.200]
* FOL01_1620: PTS system, galactitol-specific IIB component [K02774; EC 2.7.1.200]
* FOL01_1156: PTS system, glucose-specific IIC component [K02777; EC 2.7.1.-]
* FOL01_0546: PTS system, mannose-specific IIA component / PTS system, mannose-specific IIB component [K02794; EC 2.7.1.191]
* FOL01_0240: PTS system, sucrose-specific IIB component / PTS system, sucrose-specific IIC component [K02810; EC 2.7.1.211]
* FOL01_1160: PTS system, sucrose-specific IIB component [K02810; EC 2.7.1.211]
* FOL01_0516: Phosphoenolpyruvate-protein phosphotransferase of PTS system [K08483; EC 2.7.3.9]

The pathway described above: Phosphotransferase system (PTS) - Weissella jogaejeotgali
KEGG pathway wjo02060
Class: Environmental Information Processing > Membrane transport
